A KEGG organism pathway
Organism: Stenella coeruleoalba (striped dolphin)
Genes are placed on KEGG's reference pathway by orthology. The organism may not use every step.
Only part of this genome's gene assignments is listed here.

Reactions
(2R)-3-Sulfolactate <=> 3-Sulfopyruvate. (2R)-3-Sulfolactate + NAD+ <=> 3-Sulfopyruvate + NADH + H+ (R07136, EC 1.1.1.37). Catalysed by malate dehydrogenase: MDH2 (307197774).

The pathway described above: Sulfoquinovose metabolism - Stenella coeruleoalba (striped dolphin)
KEGG pathway scoo00566
